MapMan bin: Protein biosynthesis > translation initiation > mRNA loading > mRNA unwinding factor (eIF4B)
Species: Vanilla planifolia
Database: MapMan bin assignment (PLAZA 5.0)
Identifier: 17.4.2.2
Parent bin: Protein biosynthesis > translation initiation > mRNA loading

Genes assigned to this bin (1):
- HPP92_024687
